beta-Alanine metabolism - Bipolaris sorokiniana
KEGG pathway bsc00410
Organism: Bipolaris sorokiniana (Eukaryotes > Fungi > Ascomycetes > Dothideomycetes)
The steps and any description are KEGG's general ones. This genome's genes are matched to them by orthology.
Class: Metabolism > Metabolism of other amino acids

Malonate semialdehyde pathway, propanoyl-CoA => acetyl-CoA (module M00013, complete in this genome)
Step 1: Propanoyl-CoA <=> Propenoyl-CoA. Propanoyl-CoA + Oxygen <=> Propenoyl-CoA + Hydrogen peroxide (R12356, EC 1.3.3.6). Catalysed by acyl-CoA oxidase: COCSADRAFT_223018, COCSADRAFT_357390, COCSADRAFT_40567.
Step 2: Propenoyl-CoA <=> 3-Hydroxypropionyl-CoA. 3-Hydroxypropionyl-CoA <=> Propenoyl-CoA + H2O (R03045, EC 4.2.1.17, 4.2.1.-). Catalysed by enoyl-CoA hydratase: COCSADRAFT_149743; multifunctional beta-oxidation protein: COCSADRAFT_180729.
Step 3: 3-Hydroxypropionyl-CoA <=> 3-Hydroxypropanoate. 3-Hydroxypropanoate + CoA <=> 3-Hydroxypropionyl-CoA + H2O (R03158, EC 3.1.2.4). Catalysed by 3-hydroxyisobutyryl-CoA hydrolase: COCSADRAFT_36400.
Step 4: 3-Hydroxypropanoate <=> 3-Oxopropanoate. 3-Hydroxypropanoate + NAD+ <=> 3-Oxopropanoate + NADH + H+ (R01608, EC 1.1.1.59). Catalysed by 3-hydroxyisobutyrate/3-hydroxypropionate dehydrogenase: COCSADRAFT_132068, COCSADRAFT_144678, COCSADRAFT_168276, COCSADRAFT_217719.
Step 5: 3-Oxopropanoate => Acetyl-CoA. 3-Oxopropanoate + CoA + NAD+ <=> Acetyl-CoA + CO2 + NADH + H+ (R00705, EC 1.2.1.18, 1.2.1.27). Catalysed by malonate-semialdehyde dehydrogenase (acetylating) / methylmalonate-semialdehyde dehydrogenase: COCSADRAFT_93035. Alternatively: 3-Oxopropanoate + CoA + NADP+ <=> Acetyl-CoA + CO2 + NADPH + H+ (R00706, EC 1.2.1.18). Catalysed by malonate-semialdehyde dehydrogenase (acetylating) / methylmalonate-semialdehyde dehydrogenase: COCSADRAFT_93035.

Further reactions
* beta-Alanine <=> 3-Oxopropanoate. beta-Alanine + 2-Oxoglutarate <=> 3-Oxopropanoate + L-Glutamate (R00908, EC 2.6.1.19). Catalysed by 4-aminobutyrate aminotransferase: COCSADRAFT_88200; 4-aminobutyrate aminotransferase / (S)-3-amino-2-methylpropionate transaminase: COCSADRAFT_102091.
* beta-Alanine => Pantothenate. ATP + (R)-Pantoate + beta-Alanine <=> AMP + Diphosphate + Pantothenate (R02473, EC 6.3.2.1). Catalysed by pantoate--beta-alanine ligase: COCSADRAFT_166374.
* L-Aspartate => beta-Alanine. L-Aspartate <=> beta-Alanine + CO2 (R00489, EC 4.1.1.15). Catalysed by glutamate decarboxylase: COCSADRAFT_134319, COCSADRAFT_154177, COCSADRAFT_195126, COCSADRAFT_343244.
* 5,6-Dihydrouracil <=> 3-Ureidopropionate. 5,6-Dihydrouracil + H2O <=> 3-Ureidopropionate (R02269, EC 3.5.2.2). Catalysed by dihydropyrimidinase: COCSADRAFT_256308.
* Spermine => Spermidine + 3-Aminopropanal. Spermine + Oxygen + H2O <=> Spermidine + 3-Aminopropanal + Hydrogen peroxide (R09076, EC 1.5.3.16). Catalysed by polyamine oxidase: COCSADRAFT_117097.
* 3-Aminopropanal => beta-Alanine. 3-Aminopropanal + NAD+ + H2O <=> beta-Alanine + NADH + H+ (R00904, EC 1.2.1.3). Catalysed by aldehyde dehydrogenase (NAD+): COCSADRAFT_116875, COCSADRAFT_131194, COCSADRAFT_157857, COCSADRAFT_159481, COCSADRAFT_159504, COCSADRAFT_176750, COCSADRAFT_183174, COCSADRAFT_23003, COCSADRAFT_28936, COCSADRAFT_30293.
* Spermidine => 1,3-Diaminopropane + 4-Aminobutyraldehyde. Spermidine + Oxygen + H2O <=> 1,3-Diaminopropane + 4-Aminobutyraldehyde + Hydrogen peroxide (R01914, EC 1.5.3.14). Catalysed by polyamine oxidase: COCSADRAFT_117097.
* 4-Aminobutyraldehyde => 4-Aminobutanoate. 4-Aminobutyraldehyde + NAD+ + H2O <=> 4-Aminobutanoate + NADH + H+ (R02549, EC 1.2.1.3). Catalysed by aldehyde dehydrogenase (NAD+): COCSADRAFT_116875, COCSADRAFT_131194, COCSADRAFT_157857, COCSADRAFT_159481, COCSADRAFT_159504, COCSADRAFT_176750, COCSADRAFT_183174, COCSADRAFT_23003, COCSADRAFT_28936, COCSADRAFT_30293.
* 1,3-Diaminopropane => 3-Aminopropanal. 1,3-Diaminopropane + Oxygen + H2O <=> 3-Aminopropanal + Ammonia + Hydrogen peroxide (R03139, EC 1.4.3.21). Catalysed by primary-amine oxidase: COCSADRAFT_122608, COCSADRAFT_134423, COCSADRAFT_183317, COCSADRAFT_197311, COCSADRAFT_290377, COCSADRAFT_35183.

Compounds on the reference map, across all species
Acetyl-CoA; L-Aspartate; Malonyl-CoA; beta-Alanine; Propanoyl-CoA; Uracil; L-Histidine; 3-Oxopropanoate; Spermidine; 4-Aminobutanoate; Malonate; Carnosine; 5,6-Dihydrouracil; 4-Aminobutyraldehyde; Spermine; Propynoate; Pantothenate; Propenoyl-CoA; 1,3-Diaminopropane; 3-Hydroxypropanoate; N-Acetyl-beta-alanine; beta-Alanyl-N(pi)-methyl-L-histidine; beta-Alanyl-CoA; 3-Ureidopropionate; D-4'-Phosphopantothenate; Quinolinate; beta-Alanyl-L-arginine; beta-Alanyl-L-lysine; 3-Aminopropanal; 3-Hydroxypropionyl-CoA; beta-Nitropropanoate; 3-Aminopropiononitrile

Modules complete in this genome
* Malonate semialdehyde pathway, propanoyl-CoA => acetyl-CoA (M00013)

Related pathways
* Fatty acid biosynthesis; Pyrimidine metabolism; Alanine, aspartate and glutamate metabolism; Arginine and proline metabolism; Cyanoamino acid metabolism; Propanoate metabolism; Pantothenate and CoA biosynthesis
